Acarbose and validamycin biosynthesis - Leptothrix cholodnii
KEGG pathway lch00525
Organism: Leptothrix cholodnii (Prokaryotes > Bacteria > Betaproteobacteria > Leptothrix)
The steps and any description are KEGG's general ones. This genome's genes are matched to them by orthology.
Class: Metabolism > Biosynthesis of other secondary metabolites

Reactions
- D-Glucose 1-phosphate => dTDP-glucose. dTTP + D-Glucose 1-phosphate <=> Diphosphate + dTDP-glucose (R02328, EC 2.7.7.24). Catalysed by glucose-1-phosphate thymidylyltransferase: Lcho_0621.
- dTDP-glucose => dTDP-4-oxo-6-deoxy-D-glucose. dTDP-glucose <=> dTDP-4-oxo-6-deoxy-D-glucose + H2O (R06513, EC 4.2.1.46). Catalysed by dTDP-glucose 4,6-dehydratase: Lcho_0619.

Compounds on the reference map, across all species
D-Glucose 1-phosphate; dTDP-glucose; dTDP-4-amino-4,6-dideoxy-D-glucose; Acarbose; dTDP-4-oxo-6-deoxy-D-glucose; Validamycin A; 2-epi-5-epi-Valiolone; 2-epi-5-epi-Valiolone 7-phosphate; 5-epi-Valiolone 7-phosphate; 5-epi-Valiolone; 2-Keto-5-epi-valiolone; Valienone; Valienone 7-phosphate; Salbostatin; Cetoniacytone A; Validoxylamine A; alpha-D-Sedoheptulopyranose 7-phosphate; Acarbose 7IV-phosphate; 5-epi-Valiolol 7-phosphate; 1-epi-Valienol 7-phosphate; 1,7-Diphospho-1-epi-valienol; NDP-1-epi-valienol 7-phosphate; dTDP-acarviose-7-phosphate; 1-epi-Valienol 1-phosphate; NDP-1-epi-valienol; Salbostatin 6'-phosphate; Validamine 7-phosphate; Validone 7-phosphate; Validoxylamine A 7'-phosphate; 2-Amino-5-epi-valiolone; 2-Aminovalienone; Cetoniacytone B; Validamycin B; Valienol 1-phosphate; GDP-valienol; Valienol 7-phosphate

Related pathways
- Pentose phosphate pathway; Amino sugar and nucleotide sugar metabolism
